A KEGG organism pathway
Organism: Rubinisphaera brasiliensis (Prokaryotes > Bacteria > Planctomycetota > Rubinisphaera)
Projected from a reference pathway through KEGG orthologs, so not all of it need apply to this organism.

[Reaction sequence 1]
1. 5-Phospho-alpha-D-ribose 1-diphosphate + L-Glutamine => 5-Phosphoribosylamine. 5-Phosphoribosylamine + Diphosphate + L-Glutamate <=> L-Glutamine + 5-Phospho-alpha-D-ribose 1-diphosphate + H2O (R01072, EC 2.4.2.14). Catalysed by amidophosphoribosyltransferase: Plabr_4496.
2. 5-Phosphoribosylamine => 5'-Phosphoribosylglycinamide. ATP + 5-Phosphoribosylamine + Glycine <=> ADP + Orthophosphate + 5'-Phosphoribosylglycinamide (R04144, EC 6.3.4.13). Catalysed by phosphoribosylamine---glycine ligase: Plabr_2797.
3. 5'-Phosphoribosylglycinamide => 5'-Phosphoribosyl-N-formylglycinamide. 10-Formyltetrahydrofolate + 5'-Phosphoribosylglycinamide <=> Tetrahydrofolate + 5'-Phosphoribosyl-N-formylglycinamide (R04325, EC 2.1.2.2). Catalysed by phosphoribosylglycinamide formyltransferase 1: Plabr_2024.
4. 5'-Phosphoribosyl-N-formylglycinamide => 2-(Formamido)-N1-(5'-phosphoribosyl)acetamidine. ATP + 5'-Phosphoribosyl-N-formylglycinamide + L-Glutamine + H2O <=> ADP + Orthophosphate + 2-(Formamido)-N1-(5'-phosphoribosyl)acetamidine + L-Glutamate (R04463, EC 6.3.5.3). Catalysed by phosphoribosylformylglycinamidine synthase subunit PurQ / glutaminase: Plabr_3961; phosphoribosylformylglycinamidine synthase subunit PurSL: Plabr_0404.
5. 2-(Formamido)-N1-(5'-phosphoribosyl)acetamidine => Aminoimidazole ribotide. ATP + 2-(Formamido)-N1-(5'-phosphoribosyl)acetamidine <=> ADP + Orthophosphate + Aminoimidazole ribotide (R04208, EC 6.3.3.1). Catalysed by phosphoribosylformylglycinamidine cyclo-ligase: Plabr_2938.
6. Aminoimidazole ribotide => 5-Carboxyamino-1-(5-phospho-D-ribosyl)imidazole. ATP + Aminoimidazole ribotide + HCO3- <=> ADP + Orthophosphate + 5-Carboxyamino-1-(5-phospho-D-ribosyl)imidazole (R07404, EC 6.3.4.18). Catalysed by 5-(carboxyamino)imidazole ribonucleotide synthase: Plabr_1805.
7. 5-Carboxyamino-1-(5-phospho-D-ribosyl)imidazole <=> 1-(5-Phospho-D-ribosyl)-5-amino-4-imidazolecarboxylate (R07405, EC 5.4.99.18). Catalysed by 5-(carboxyamino)imidazole ribonucleotide mutase: Plabr_1806.
8. 1-(5-Phospho-D-ribosyl)-5-amino-4-imidazolecarboxylate <=> 1-(5'-Phosphoribosyl)-5-amino-4-(N-succinocarboxamide)-imidazole. ATP + 1-(5-Phospho-D-ribosyl)-5-amino-4-imidazolecarboxylate + L-Aspartate <=> ADP + Orthophosphate + 1-(5'-Phosphoribosyl)-5-amino-4-(N-succinocarboxamide)-imidazole (R04591, EC 6.3.2.6). Catalysed by phosphoribosylaminoimidazole-succinocarboxamide synthase: Plabr_1251.
9. 1-(5'-Phosphoribosyl)-5-amino-4-(N-succinocarboxamide)-imidazole <=> 1-(5'-Phosphoribosyl)-5-amino-4-imidazolecarboxamide. 1-(5'-Phosphoribosyl)-5-amino-4-(N-succinocarboxamide)-imidazole <=> Fumarate + 1-(5'-Phosphoribosyl)-5-amino-4-imidazolecarboxamide (R04559, EC 4.3.2.2). Catalysed by adenylosuccinate lyase: Plabr_4652.
10. 1-(5'-Phosphoribosyl)-5-amino-4-imidazolecarboxamide => 1-(5'-Phosphoribosyl)-5-formamido-4-imidazolecarboxamide. 10-Formyltetrahydrofolate + 1-(5'-Phosphoribosyl)-5-amino-4-imidazolecarboxamide <=> Tetrahydrofolate + 1-(5'-Phosphoribosyl)-5-formamido-4-imidazolecarboxamide (R04560, EC 2.1.2.3). Catalysed by phosphoribosylaminoimidazolecarboxamide formyltransferase / IMP cyclohydrolase: IMP cyclohydrolase (Plabr_1399).
11. 1-(5'-Phosphoribosyl)-5-formamido-4-imidazolecarboxamide <=> IMP. IMP + H2O <=> 1-(5'-Phosphoribosyl)-5-formamido-4-imidazolecarboxamide (R01127, EC 3.5.4.10). Catalysed by phosphoribosylaminoimidazolecarboxamide formyltransferase / IMP cyclohydrolase: IMP cyclohydrolase.

[Reaction sequence 2]
1. IMP => Xanthosine 5'-phosphate. IMP + NAD+ + H2O <=> Xanthosine 5'-phosphate + NADH + H+ (R01130, EC 1.1.1.205). Catalysed by IMP dehydrogenase: Plabr_2329.
2. Xanthosine 5'-phosphate => GMP. ATP + Xanthosine 5'-phosphate + Ammonia <=> AMP + Diphosphate + GMP (R01230, EC 6.3.5.2). Catalysed by GMP synthase (glutamine-hydrolysing): Plabr_4481. Alternatively: ATP + Xanthosine 5'-phosphate + L-Glutamine + H2O <=> AMP + Diphosphate + GMP + L-Glutamate (R01231, EC 6.3.5.2). Catalysed by GMP synthase (glutamine-hydrolysing): Plabr_4481.
3. GMP <=> GDP. ATP + GMP <=> ADP + GDP (R00332, EC 2.7.4.8). Catalysed by guanylate kinase: Plabr_4359.
4. GDP <=> GTP. ATP + GDP <=> ADP + GTP (R00330, EC 2.7.4.6). Catalysed by nucleoside-diphosphate kinase: Plabr_2660.

[Reaction sequence 3]
1. IMP => N6-(1,2-Dicarboxyethyl)-AMP. GTP + IMP + L-Aspartate <=> GDP + Orthophosphate + N6-(1,2-Dicarboxyethyl)-AMP (R01135, EC 6.3.4.4). Catalysed by adenylosuccinate synthase: Plabr_2181.
2. N6-(1,2-Dicarboxyethyl)-AMP => AMP. N6-(1,2-Dicarboxyethyl)-AMP <=> Fumarate + AMP (R01083, EC 4.3.2.2). Catalysed by adenylosuccinate lyase: Plabr_4652.
3. AMP <=> ADP. ATP + AMP <=> 2 ADP (R00127, EC 2.7.4.3). Catalysed by adenylate kinase: Plabr_3666.
4. ADP <=> ATP. ATP + NDP <=> ADP + Nucleoside triphosphate (R00331, EC 2.7.4.6). Catalysed by nucleoside-diphosphate kinase: Plabr_2660.

[Reaction sequence 4]
1. ADP => dADP. dADP + Thioredoxin disulfide + H2O <=> Thioredoxin + ADP (R02017, EC 1.17.4.1). Catalysed by ribonucleoside-diphosphate reductase alpha chain: Plabr_4335; ribonucleoside-diphosphate reductase beta chain: Plabr_4337.
2. dADP <=> dATP. ATP + dADP <=> ADP + dATP (R01137, EC 2.7.4.6). Catalysed by nucleoside-diphosphate kinase: Plabr_2660.
3. New starting compound: GDP => dGDP. dGDP + Thioredoxin disulfide + H2O <=> GDP + Thioredoxin (R02019, EC 1.17.4.1). Catalysed by ribonucleoside-diphosphate reductase alpha chain: Plabr_4335; ribonucleoside-diphosphate reductase beta chain: Plabr_4337.
4. dGDP <=> dGTP. ATP + dGDP <=> ADP + dGTP (R01857, EC 2.7.4.6). Catalysed by nucleoside-diphosphate kinase: Plabr_2660.
5. New starting compound: CDP => dCDP. dCDP + Thioredoxin disulfide + H2O <=> Thioredoxin + CDP (R02024, EC 1.17.4.1). Catalysed by ribonucleoside-diphosphate reductase alpha chain: Plabr_4335; ribonucleoside-diphosphate reductase beta chain: Plabr_4337.
6. dCDP => dCTP. ATP + dCDP <=> ADP + dCTP (R02326, EC 2.7.4.6). Catalysed by nucleoside-diphosphate kinase: Plabr_2660.
7. New starting compound: UDP => dUDP. dUDP + Thioredoxin disulfide + H2O <=> Thioredoxin + UDP (R02018, EC 1.17.4.1). Catalysed by ribonucleoside-diphosphate reductase alpha chain: Plabr_4335; ribonucleoside-diphosphate reductase beta chain: Plabr_4337.
8. dUDP => dUTP. ATP + dUDP <=> ADP + dUTP (R02331, EC 2.7.4.6). Catalysed by nucleoside-diphosphate kinase: Plabr_2660.

[Reaction sequence 5 (genes listed for only part of it)]
1. GMP => Guanosine. GMP + H2O <=> Guanosine + Orthophosphate (R01227, EC 3.1.3.5). Catalysed by 5'/3'-nucleotidase: 5'-nucleotidase (Plabr_4055).
2. Guanosine <=> Guanine. Guanosine + Orthophosphate <=> Guanine + alpha-D-Ribose 1-phosphate (R02147, EC 2.4.2.1). Catalysed by purine-nucleoside phosphorylase: Plabr_0060, Plabr_3633.
3. Guanine => Xanthine. Reaction R01676. No gene is listed for this step.
4. Xanthine => Urate. Reaction R02103 or R02107. No gene is listed for this step.

[Further reactions]
* IMP => Inosine. IMP + H2O <=> Inosine + Orthophosphate (R01126, EC 3.1.3.5). Catalysed by 5'/3'-nucleotidase: 5'-nucleotidase.
* AMP => Adenosine. AMP + H2O <=> Adenosine + Orthophosphate (R00183, EC 3.1.3.5). Catalysed by 5'/3'-nucleotidase: 5'-nucleotidase.
* Inosine <=> Hypoxanthine. Inosine + Orthophosphate <=> Hypoxanthine + alpha-D-Ribose 1-phosphate (R01863, EC 2.4.2.1). Catalysed by purine-nucleoside phosphorylase: Plabr_0060, Plabr_3633.
* D-Ribose 5-phosphate => 5-Phospho-alpha-D-ribose 1-diphosphate. ATP + D-Ribose 5-phosphate <=> AMP + 5-Phospho-alpha-D-ribose 1-diphosphate (R01049, EC 2.7.6.1). Catalysed by ribose-phosphate pyrophosphokinase: Plabr_4020, Plabr_4511.
* 1-(5'-Phosphoribosyl)-5-amino-4-imidazolecarboxamide <=> 5-Amino-4-imidazolecarboxyamide. 1-(5'-Phosphoribosyl)-5-amino-4-imidazolecarboxamide + Diphosphate <=> 5-Amino-4-imidazolecarboxyamide + 5-Phospho-alpha-D-ribose 1-diphosphate (R04378, EC 2.4.2.7). Catalysed by adenine phosphoribosyltransferase: Plabr_0137.
* Hypoxanthine => IMP. IMP + Diphosphate <=> Hypoxanthine + 5-Phospho-alpha-D-ribose 1-diphosphate (R01132, EC 2.4.2.8). Catalysed by hypoxanthine phosphoribosyltransferase: Plabr_4048.
* Adenine <=> Deoxyadenosine. Deoxyadenosine + Orthophosphate <=> Adenine + 2-Deoxy-D-ribose 1-phosphate (R02557, EC 2.4.2.1). Catalysed by purine-nucleoside phosphorylase: Plabr_0060, Plabr_3633.
* dAMP <=> dADP. ATP + dAMP <=> ADP + dADP (R01547, EC 2.7.4.3). Catalysed by adenylate kinase: Plabr_3666.
* dAMP <=> Deoxyadenosine. dAMP + H2O <=> Deoxyadenosine + Orthophosphate (R02088, EC 3.1.3.5). Catalysed by 5'/3'-nucleotidase: 5'-nucleotidase.
* Deoxyinosine <=> Hypoxanthine. Deoxyinosine + Orthophosphate <=> Hypoxanthine + 2-Deoxy-D-ribose 1-phosphate (R02748, EC 2.4.2.1). Catalysed by purine-nucleoside phosphorylase: Plabr_0060, Plabr_3633.
* AMP <=> Adenine. AMP + Diphosphate <=> Adenine + 5-Phospho-alpha-D-ribose 1-diphosphate (R00190, EC 2.4.2.7). Catalysed by adenine phosphoribosyltransferase: Plabr_0137.
* Adenosine <=> Adenine. Adenosine + Orthophosphate <=> Adenine + alpha-D-Ribose 1-phosphate (R01561, EC 2.4.2.1). Catalysed by purine-nucleoside phosphorylase: Plabr_0060, Plabr_3633.
* Xanthine => Xanthosine 5'-phosphate. Xanthosine 5'-phosphate + Diphosphate <=> Xanthine + 5-Phospho-alpha-D-ribose 1-diphosphate (R02142, EC 2.4.2.8). Catalysed by hypoxanthine phosphoribosyltransferase: Plabr_4048.
* Xanthosine 5'-phosphate => Xanthosine. Xanthosine 5'-phosphate + H2O <=> Xanthosine + Orthophosphate (R02719, EC 3.1.3.5). Catalysed by 5'/3'-nucleotidase: 5'-nucleotidase.
* Xanthosine <=> Xanthine. Xanthosine + Orthophosphate <=> Xanthine + alpha-D-Ribose 1-phosphate (R02297, EC 2.4.2.1). Catalysed by purine-nucleoside phosphorylase: Plabr_0060, Plabr_3633.
* ADP => P1,P4-Bis(5'-adenosyl)tetraphosphate. ADP + ATP <=> Orthophosphate + P1,P4-Bis(5'-adenosyl)tetraphosphate (R00126, EC 2.7.7.53). Catalysed by ATP adenylyltransferase: Plabr_3829.
* ATP => AMP. ATP + H2O <=> AMP + Diphosphate (R00087, EC 3.6.1.9). Catalysed by nucleoside triphosphate diphosphatase: Plabr_2297.
* ATP => 3',5'-Cyclic AMP. ATP <=> 3',5'-Cyclic AMP + Diphosphate (R00089, EC 4.6.1.1). Catalysed by adenylate cyclase: Plabr_2540; adenylate cyclase, class 2: Plabr_3391.
* Guanine => GMP. GMP + Diphosphate <=> Guanine + 5-Phospho-alpha-D-ribose 1-diphosphate (R01229, EC 2.4.2.8). Catalysed by hypoxanthine phosphoribosyltransferase: Plabr_4048.
* dGTP => dGMP. dGTP + H2O <=> dGMP + Diphosphate (R01855, EC 3.6.1.-). Catalysed by XTP/dITP diphosphohydrolase: Plabr_0540.
* dGMP <=> Deoxyguanosine. dGMP + H2O <=> Deoxyguanosine + Orthophosphate (R01968, EC 3.1.3.5). Catalysed by 5'/3'-nucleotidase: 5'-nucleotidase.
* dGMP <=> dGDP. ATP + dGMP <=> ADP + dGDP (R02090, EC 2.7.4.8). Catalysed by guanylate kinase: Plabr_4359.
* N6-Succino-2-amino-2'-deoxyadenylate => dZMP. N6-Succino-2-amino-2'-deoxyadenylate <=> dZMP + Fumarate (R12851, EC 4.3.2.2). Catalysed by adenylosuccinate lyase: Plabr_4652.
* dZMP => dZDP. dZMP + ATP <=> dZDP + ADP (R12852, EC 2.7.4.8). Catalysed by guanylate kinase: Plabr_4359.
* dZDP => dZTP. dZDP + ATP <=> dZTP + ADP (R12853, EC 2.7.4.6). Catalysed by nucleoside-diphosphate kinase: Plabr_2660.
* Deoxyguanosine <=> Guanine. Deoxyguanosine + Orthophosphate <=> Guanine + 2-Deoxy-D-ribose 1-phosphate (R01969, EC 2.4.2.1). Catalysed by purine-nucleoside phosphorylase: Plabr_0060, Plabr_3633.
* GTP => GMP. GTP + H2O <=> GMP + Diphosphate (R00426, EC 3.6.1.9). Catalysed by nucleoside triphosphate diphosphatase: Plabr_2297.
* Guanosine 3'-diphosphate 5'-triphosphate <=> Guanosine 3',5'-bis(diphosphate). Guanosine 3'-diphosphate 5'-triphosphate + H2O <=> Guanosine 3',5'-bis(diphosphate) + Orthophosphate (R03409, EC 3.6.1.11, 3.6.1.40). Catalysed by exopolyphosphatase / guanosine-5'-triphosphate,3'-diphosphate pyrophosphatase: Plabr_2676.
* Guanosine 3',5'-bis(diphosphate) <=> GDP. Guanosine 3',5'-bis(diphosphate) + H2O <=> GDP + Diphosphate (R00336, EC 3.1.7.2). Catalysed by guanosine-3',5'-bis(diphosphate) 3'-pyrophosphohydrolase: Plabr_0391.
* GTP => 3',5'-Cyclic GMP. GTP <=> 3',5'-Cyclic GMP + Diphosphate (R00434, EC 4.6.1.1). Catalysed by adenylate cyclase: Plabr_2540; adenylate cyclase, class 2: Plabr_3391.
* IDP <=> ITP. ATP + IDP <=> ADP + ITP (R00722, EC 2.7.4.6). Catalysed by nucleoside-diphosphate kinase: Plabr_2660.
* ITP => IMP. ITP + H2O <=> IMP + Diphosphate (R00720, EC 3.6.1.66). Catalysed by XTP/dITP diphosphohydrolase: Plabr_0540; nucleoside triphosphate diphosphatase: Plabr_2297.
* ADP-ribose => D-Ribose 5-phosphate. ADP-ribose + H2O <=> AMP + D-Ribose 5-phosphate (R01054, EC 3.6.1.13, 3.6.1.-). Catalysed by ADP-ribose diphosphatase: Plabr_1643.
* alpha-D-Ribose 1-phosphate <=> D-Ribose 5-phosphate (R01057, EC 5.4.2.2). Catalysed by phosphoglucomutase: Plabr_0528.
* XTP => Xanthosine 5'-phosphate. XTP + H2O <=> Xanthosine 5'-phosphate + Diphosphate (R02720, EC 3.6.1.66). Catalysed by XTP/dITP diphosphohydrolase: Plabr_0540.
* dIDP <=> dITP. ATP + dIDP <=> ADP + dITP (R03530, EC 2.7.4.6). Catalysed by nucleoside-diphosphate kinase: Plabr_2660.
* dITP => 2'-Deoxyinosine 5'-phosphate. dITP + H2O <=> 2'-Deoxyinosine 5'-phosphate + Diphosphate (R03531, EC 3.6.1.66). Catalysed by XTP/dITP diphosphohydrolase: Plabr_0540.
* 3'-AMP => Adenosine. 3'-AMP + H2O <=> Adenosine + Orthophosphate (R01562, EC 3.1.3.6). Catalysed by 5'/3'-nucleotidase: 5'-nucleotidase.
* Guanosine 3'-phosphate => Guanosine. Guanosine 3'-phosphate + H2O <=> Guanosine + Orthophosphate (R02148, EC 3.1.3.6). Catalysed by 5'/3'-nucleotidase: 5'-nucleotidase.
* Sulfate => Adenylyl sulfate. ATP + Sulfate <=> Diphosphate + Adenylyl sulfate (R00529, EC 2.7.7.4). Catalysed by sulfate adenylyltransferase: Plabr_2737.
* Adenylyl sulfate => 3'-Phosphoadenylyl sulfate. ATP + Adenylyl sulfate <=> ADP + 3'-Phosphoadenylyl sulfate (R00509, EC 2.7.1.25). Catalysed by adenylylsulfate kinase: Plabr_4620.
* Adenylyl sulfate => P1,P4-Bis(5'-adenosyl)tetraphosphate. Adenylyl sulfate + ATP <=> Sulfate + P1,P4-Bis(5'-adenosyl)tetraphosphate (R01618, EC 2.7.7.53). Catalysed by ATP adenylyltransferase: Plabr_3829.

The pathway described above: Purine metabolism - Rubinisphaera brasiliensis
KEGG pathway pbs00230
Class: Metabolism > Nucleotide metabolism

[Modules complete in this genome]
* De novo purine biosynthesis, PRPP + glutamine => IMP (M00048)
* Adenine ribonucleotide biosynthesis, IMP => ADP,ATP (M00049)
* Guanine ribonucleotide biosynthesis, IMP => GDP,GTP (M00050)
* Deoxyribonucleotide biosynthesis, ADP/GDP/CDP/UDP => dATP/dGTP/dCTP/dUTP (M00053)
* PRPP biosynthesis, ribose-5P => PRPP (M00005)
